A KEGG organism pathway
Organism: Klebsiella variicola DSM 15968 (Prokaryotes > Bacteria > Enterobacteria > Klebsiella)
Derived from the reference map by orthology, which does not show that the pathway is active here.

Interactions and regulation (reference wiring, genes placed by orthology)
  SP68_23345 [ompF] activates beta-Lactam antibiotics.
  beta-Lactam antibiotics inhibits SP68_12980 [mrcA], SP68_02655 [mrdA]/SP68_21890 [mrdA], SP68_05385 [ftsI]/SP68_18905 [ftsI] and the complex of SP68_14425 [acrB]/SP68_20695 [acrB]/SP68_21320 [acrB] + SP68_14420 [acrA]/SP68_20700 [acrA]/SP68_21315 [acrA] + SP68_11300 [tolC] group (SP68_11300 [tolC], SP68_00805 [oprM], SP68_06820 [oprM], SP68_14430 [oprM]).
  beta-Lactam antibiotics indirectly activates SP68_20455 [ampG] and oppB group (oppB, SP68_00180 [oppA], SP68_04620 [oppA], SP68_23520 [oppA], SP68_04610 [oppC], SP68_04605 [oppD], SP68_04600 [oppF]).
  oppB group indirectly activates SP68_24060 [nagZ].
  SP68_20455 [ampG] indirectly activates SP68_24060 [nagZ].
  SP68_07235 [ompC] activates beta-Lactam antibiotics.
  SP68_01480 [blaLEN] inhibits beta-Lactam antibiotics.

Genes
  SP68_23345: hypothetical protein [K09476]
  SP68_07235: porin OmpC [K09475]
  SP68_20455: muropeptide transporter AmpG [K08218]
  SP68_24060: beta-N-acetylhexosaminidase [K01207; EC 3.2.1.52]
  SP68_00180: oligopeptide ABC transporter substrate-binding protein OppA [K15580]
  SP68_04620: oligopeptide ABC transporter substrate-binding protein OppA [K15580]
  SP68_23520: oligopeptide ABC transporter substrate-binding protein OppA [K15580]
  oppB (SP68_04615): oligopeptide transporter permease [K15581]
  SP68_04610: peptide ABC transporter permease [K15582]
  SP68_04605: oligopeptide ABC transporter ATP-binding protein OppD [K15583]
  SP68_04600: oligopeptide ABC transporter ATP-binding protein OppF [K10823]
  SP68_14420: efflux transporter periplasmic adaptor subunit [K03585]
  SP68_20700: efflux transporter periplasmic adaptor subunit [K03585]
  SP68_21315: efflux transporter periplasmic adaptor subunit [K03585]
  SP68_14425: multidrug efflux RND transporter permease [K18138]
  SP68_20695: aminoglycoside/multidrug transporter permease [K18138]
  SP68_21320: multidrug RND transporter [K18138]
  SP68_00805: transporter [K18139]
  SP68_06820: multidrug transporter permease [K18139]
  SP68_14430: multidrug transporter [K18139]
  SP68_11300: outer membrane channel protein TolC [K12340]
  SP68_12980: carboxypeptidase/penicillin-binding protein 1A [K05366; EC 2.4.99.28, 3.4.16.4]
  SP68_02655: penicillin-binding protein 2 [K05515; EC 3.4.16.4]
  SP68_21890: penicillin-binding protein 2 [K05515; EC 3.4.16.4]
  SP68_05385: peptidoglycan synthase [K03587; EC 3.4.16.4]
  SP68_18905: peptidoglycan glycosyltransferase FtsI [K03587; EC 3.4.16.4]
  SP68_01480: class A beta-lactamase [K18796; EC 3.5.2.6]

Name of this pathway: beta-Lactam resistance - Klebsiella variicola DSM 15968
KEGG pathway kvq01501
Class: Human Diseases > Drug resistance: antimicrobial

The beta-lactam antibiotics are the most widely used group of antibiotics, which exert their effect by interfering with the structural crosslinking of peptidoglycans in bacterial cell walls. Over the past decades, a rapid increase in the number of beta-lactam-resistant clinical isolates is observed. Bacterial resistance to beta-lactam antibiotics can be achieved by any of the following strategies: producing inactivating enzymes called beta-lactamases, altering the beta-lactam targets of penicillin-binding proteins (PBPs), reducing transport of beta-lactams into the periplasmic space via changes in porins, and using the mechanisms for exclusion of beta-lactams by way of efflux pumps. Resistance may result from intrinsic properties of organisms, through gene mutations, and through plasmid- and transposon-specified genes.

Related pathways
  Peptidoglycan biosynthesis
